Methylglyoxal degradation in Bradyrhizobium stylosanthis

Class: Secondary metabolite metabolism. Proteins placed by automatic annotation (unreviewed entries).

Sub-pathway: (R)-lactate from methylglyoxal
Step 2 of 2: hydroxyacylglutathione hydrolase (EC 3.1.2.6). Genes: gloB (FBZ96_11181, A0A560D598)
  an S-(2-hydroxyacyl)glutathione + H2O = a 2-hydroxy carboxylate + glutathione + H(+) [RHEA:21864]
